A KEGG organism pathway
Organism: Gordonia pseudamarae (Prokaryotes > Bacteria > Actinomycetota > Gordonia)
Derived from the reference map by orthology, which does not show that the pathway is active here.

[Reaction sequence 1]
1. D-Fructose 6-phosphate => D-Glucosamine 6-phosphate. L-Glutamine + D-Fructose 6-phosphate <=> L-Glutamate + D-Glucosamine 6-phosphate (R00768, EC 2.6.1.16). Catalysed by glutamine---fructose-6-phosphate transaminase (isomerizing): glmS (GII33_06760).
2. D-Glucosamine 6-phosphate <=> alpha-D-Glucosamine 1-phosphate. alpha-D-Glucosamine 1-phosphate <=> D-Glucosamine 6-phosphate (R02060, EC 5.4.2.10). Catalysed by phosphoglucosamine mutase: GII33_06730.
3. alpha-D-Glucosamine 1-phosphate => N-Acetyl-alpha-D-glucosamine 1-phosphate. Acetyl-CoA + alpha-D-Glucosamine 1-phosphate <=> CoA + N-Acetyl-alpha-D-glucosamine 1-phosphate (R05332, EC 2.3.1.157). Catalysed by bifunctional UDP-N-acetylglucosamine pyrophosphorylase / glucosamine-1-phosphate N-acetyltransferase: glmU (GII33_06215).
4. N-Acetyl-alpha-D-glucosamine 1-phosphate => UDP-N-acetyl-alpha-D-glucosamine. UTP + N-Acetyl-alpha-D-glucosamine 1-phosphate <=> Diphosphate + UDP-N-acetyl-alpha-D-glucosamine (R00416, EC 2.7.7.23). Catalysed by bifunctional UDP-N-acetylglucosamine pyrophosphorylase / glucosamine-1-phosphate N-acetyltransferase: glmU.
5. UDP-N-acetyl-alpha-D-glucosamine => UDP-N-acetyl-3-(1-carboxyvinyl)-D-glucosamine. Phosphoenolpyruvate + UDP-N-acetyl-alpha-D-glucosamine <=> UDP-N-acetyl-3-(1-carboxyvinyl)-D-glucosamine + Orthophosphate (R00660, EC 2.5.1.7). Catalysed by UDP-N-acetylglucosamine 1-carboxyvinyltransferase: murA (GII33_08035).
6. UDP-N-acetyl-3-(1-carboxyvinyl)-D-glucosamine => UDP-N-acetylmuramate. UDP-N-acetylmuramate + NAD+ <=> UDP-N-acetyl-3-(1-carboxyvinyl)-D-glucosamine + NADH + H+ (R03191, EC 1.3.1.98). Catalysed by UDP-N-acetylmuramate dehydrogenase: GII33_01800. Alternatively: UDP-N-acetylmuramate + NADP+ <=> UDP-N-acetyl-3-(1-carboxyvinyl)-D-glucosamine + NADPH + H+ (R03192, EC 1.3.1.98). Catalysed by UDP-N-acetylmuramate dehydrogenase: GII33_01800.

[Reaction sequence 2]
1. alpha-D-Glucose => alpha-D-Glucose 6-phosphate. ATP + alpha-D-Glucose <=> ADP + alpha-D-Glucose 6-phosphate (R01786, EC 2.7.1.2). Catalysed by glucokinase: GII33_13505. Alternatively: Polyphosphate + alpha-D-Glucose <=> Polyphosphate + alpha-D-Glucose 6-phosphate (R02189, EC 2.7.1.63). Catalysed by polyphosphate glucokinase: GII33_09985.
2. alpha-D-Glucose 6-phosphate <=> D-Glucose 1-phosphate. D-Glucose 1-phosphate <=> alpha-D-Glucose 6-phosphate (R00959, EC 5.4.2.2). Catalysed by phosphoglucomutase: GII33_16250.
3. D-Glucose 1-phosphate <=> UDP-glucose. UTP + D-Glucose 1-phosphate <=> Diphosphate + UDP-glucose (R00289, EC 2.7.7.9). Catalysed by UTP--glucose-1-phosphate uridylyltransferase: GII33_05675.

[Reaction sequence 3]
1. D-Fructose 6-phosphate <=> D-Mannose 6-phosphate. D-Mannose 6-phosphate <=> D-Fructose 6-phosphate (R00772, EC 5.3.1.8). Catalysed by mannose-6-phosphate isomerase: manA (GII33_15440).
2. D-Mannose 6-phosphate <=> D-Mannose 1-phosphate (R01818, EC 5.4.2.8). Catalysed by phosphomannomutase: GII33_10890.
3. D-Mannose 1-phosphate <=> GDP-mannose. GTP + D-Mannose 1-phosphate <=> Diphosphate + GDP-mannose (R00885, EC 2.7.7.13). Catalysed by mannose-1-phosphate guanylyltransferase: GII33_07680.

[Reaction sequence 4]
1. UDP-glucose <=> UDP-alpha-D-galactose (R00291, EC 5.1.3.2). Catalysed by UDP-glucose 4-epimerase: galE (GII33_02120), GII33_18795.
2. UDP-alpha-D-galactose <=> UDP-alpha-D-galactofuranose (R00505, EC 5.4.99.9). Catalysed by UDP-galactopyranose mutase: glf (GII33_22130).

[Further reactions]
- UDP-glucose => UDP-glucuronate. UDP-glucose + H2O + 2 NAD+ <=> UDP-glucuronate + 2 NADH + 2 H+ (R00286, EC 1.1.1.22). Catalysed by UDPglucose 6-dehydrogenase: GII33_12225.
- Chitobiose => N-Acetyl-D-glucosamine. Chitobiose + H2O <=> 2 N-Acetyl-D-glucosamine (R00022, EC 3.2.1.52). Catalysed by beta-N-acetylhexosaminidase: GII33_20340.
- alpha-D-Glucose 6-phosphate <=> beta-D-Fructose 6-phosphate (R02740, EC 5.3.1.9). Catalysed by glucose-6-phosphate isomerase: GII33_05490.
- alpha-D-Glucose 6-phosphate <=> D-Fructose 6-phosphate (R13199, EC 5.3.1.9). Catalysed by glucose-6-phosphate isomerase: GII33_05490.
- D-Glucose 1-phosphate <=> ADP-glucose. ATP + D-Glucose 1-phosphate <=> Diphosphate + ADP-glucose (R00948, EC 2.7.7.27). Catalysed by glucose-1-phosphate adenylyltransferase: glgC (GII33_15480).
- D-Glucose 1-phosphate => dTDP-glucose. dTTP + D-Glucose 1-phosphate <=> Diphosphate + dTDP-glucose (R02328, EC 2.7.7.24). Catalysed by glucose-1-phosphate thymidylyltransferase: rfbA (GII33_02130).
- UDP-L-arabinose <=> UDP-L-arabinofuranose (R09009, EC 5.4.99.9). Catalysed by UDP-galactopyranose mutase: glf.
- D-Fructose => D-Fructose 6-phosphate. ATP + D-Fructose <=> ADP + D-Fructose 6-phosphate (R00760, EC 2.7.1.4). Catalysed by fructokinase: GII33_05275.

[Compounds on the reference map, across all species]
UDP-glucose; D-Glucose; UDP-N-acetyl-alpha-D-glucosamine; UDP-alpha-D-galactose; D-Fructose 6-phosphate; D-Fructose; GDP-mannose; D-Glucose 1-phosphate; CMP-N-acetylneuraminate; N-Acetyl-D-glucosamine; D-Mannose; UDP-glucuronate; D-Xylose; UDP-D-xylose; D-Glucuronate; UDP-N-acetyl-D-galactosamine; D-Arabinose; L-Arabinose; alpha-D-Glucose; N-Acetylneuraminate; D-Mannose 6-phosphate; GDP-L-fucose; D-Glucosamine; D-Galacturonate; D-Glucosamine 6-phosphate; N-Acetyl-D-glucosamine 6-phosphate; GDP-glucose; alpha-D-Galactose 1-phosphate; Chitin; ADP-glucose; CDP-glucose; UDP-D-galacturonate; D-Mannose 1-phosphate; N-Acetyl-D-mannosamine; alpha-D-Glucose 6-phosphate; Pectin; Chitosan; UDP-L-arabinose; GDP-D-mannuronate; alpha-D-Galactose; Ferricytochrome b5; Ferrocytochrome b5; L-Fucose; UDP-N-acetylmuramate; N-Acetyl-D-galactosamine; UDP-N-acetyl-D-mannosamine; CDP-4-dehydro-6-deoxy-D-glucose; GDP-4-dehydro-6-deoxy-D-mannose; UDP-apiose; Chitobiose; CDP-abequose; UDP-L-rhamnose; GDP-L-galactose; 1,4-beta-D-Xylan; Arabinan; N-Acetylmuramate; GDP-6-deoxy-D-talose; L-Fucose 1-phosphate; GDP-6-deoxy-D-mannose; N-Glycoloyl-neuraminate; CDP-3,6-dideoxy-D-glucose; CDP-3,6-dideoxy-D-mannose; CMP-N-glycoloylneuraminate; UDP-alpha-D-galactofuranose; beta-L-Arabinose 1-phosphate; 1-Phospho-alpha-D-galacturonate; UDP-4-dehydro-6-deoxy-D-glucose; N-Acetyl-D-mannosamine 6-phosphate; CDP-4-dehydro-3,6-dideoxy-D-glucose; N-Acetyl-alpha-D-glucosamine 1-phosphate; UDP-N-acetyl-2-amino-2-deoxy-D-glucuronate; UDP-2-acetamido-4-dehydro-2,6-dideoxyglucose; UDP-2-acetamido-4-amino-2,4,6-trideoxy-alpha-D-glucose; UDP-N-acetyl-3-(1-carboxyvinyl)-D-glucosamine; D-Glucuronate 1-phosphate; D-Glucosaminide; alpha-D-Glucosamine 1-phosphate; UDP-N-acetyl-D-mannosaminouronate; N-Acetylneuraminate 9-phosphate; D-Galactosamine 6-phosphate; UDP-6-sulfoquinovose; UDP-N-acetyl-D-galactosaminuronic acid; GDP-L-gulose; UDP-L-Ara4N; UDP-L-Ara4FN; UDP-L-Ara4O; Undecaprenyl phosphate alpha-L-Ara4FN; Undecaprenyl phosphate alpha-L-Ara4N; alpha-D-Arabinopyranose 1-phosphate; N-Acetylmuramic acid 6-phosphate; GDP-D-arabinopyranose; CDP-4-dehydro-3,6-dideoxy-D-glucose epimer; CDP-ascarylose; UDP-4-keto-rhamnose; N-Acetyl-alpha-D-galactosamine 1-phosphate; UDP-L-arabinofuranose; UDP-2,3-diacetamido-2,3-dideoxy-alpha-D-glucuronate; UDP-2,3-diacetamido-2,3-dideoxy-alpha-D-mannuronate; 1,6-Anhydro-N-acetyl-beta-muramate; UDP-2-acetamido-2,6-dideoxy-beta-L-arabino-hexos-4-ulose; UDP-4-amino-4,6-dideoxy-N-acetyl-beta-L-altrosamine; UDP-2,4-bis(acetamido)-2,4,6-trideoxy-beta-L-altropyranose; 2,4-Bis(acetamido)-2,4,6-trideoxy-beta-L-altropyranose; Pseudaminic acid; CMP-pseudaminic acid; UDP-N,N'-diacetylbacillosamine; UDP-2-acetamido-3-amino-2,3-dideoxy-alpha-D-glucuronate; UDP-2-acetamido-2-deoxy-alpha-D-ribo-hex-3-uluronate; N,N'-Diacetyllegionaminate; CMP-N,N'-diacetyllegionaminate; 2,4-Diacetamido-2,4,6-trideoxy-D-mannopyranose; GDP-4-amino-4,6-dideoxy-alpha-D-mannose; GDP-4-acetamido-4,6-dideoxy-alpha-D-mannose; 3-Deoxy-D-glycero-D-galacto-non-2-ulopyranosonate; N-Acetylmuramic acid alpha-1-phosphate; 3-Deoxy-D-glycero-D-galacto-non-2-ulopyranosonate 9-phosphate; CMP-3-deoxy-D-glycero-D-galacto-non-2-ulopyranosonate; alpha-D-Galactosamine 1-phosphate

This pathway is Amino sugar and nucleotide sugar metabolism - Gordonia pseudamarae.
KEGG pathway gpd00520
Class: Metabolism > Carbohydrate metabolism

[Modules complete in this genome]
- UDP-Glc biosynthesis, Glc => UDP-Glc (M00549)
- UDP-GlcNAc biosynthesis, prokaryotes, Fru-6P => UDP-GlcNAc (M00909)
- UDP-MurNAc biosynthesis, Fru-6P => UDP-MurNAc (M00995)
- UDP-Galf biosynthesis, UDP-Glc => UDP-Galf (M01004)
- GDP-Man biosynthesis, Fru-6P => GDP-Man (M01000)

[Related pathways]
- Glycolysis / Gluconeogenesis; Pentose and glucuronate interconversions; Fructose and mannose metabolism; Galactose metabolism; Ascorbate and aldarate metabolism; Starch and sucrose metabolism; Polyketide sugar unit biosynthesis; Acarbose and validamycin biosynthesis; Peptidoglycan biosynthesis
